EMBL GEMs Thermodesulfobacterium commune DSM 2178: Nucleotide Salvage Pathway
Organism: Thermodesulfobacterium commune DSM 2178
75 reactions and 31 genes.
The model file names no subsystems; reactions are grouped by the subsystem or pathway that their identifiers have in BiGG, VMH, KEGG or MetaCyc, so a group may be only a fragment of its pathway.

1. Adenylate kinase, EC 2.7.4.3
   AMP + ATP <=> 2 ADP  (cytosol)
   Genes: WP_038062558.1

2. Adentylate kinase (GTP), EC 2.7.4.4
   AMP + GTP <=> ADP + GDP  (cytosol)
   Genes: WP_022854637.1 or WP_038062558.1

3. ADPribose diphosphatase, EC 3.6.1.13
   ADPribose + H2O => AMP + 2 H+ + Alpha-D-Ribose 5-phosphate  (cytosol)
   Genes: WP_038062659.1

4. ATP amine hydrolysis (spontaneous), EC 3.5.4.18
   ATP + H+ + H2O => ITP + Ammonium  (cytosol)
   Genes: none (spontaneous)

5. Adentylate kinase (ITP)
   AMP + ITP <=> ADP + IDP  (cytosol)
   Genes: WP_038062558.1

6. Nucleoside triphosphate pyrophosphorylase (itp), EC 3.6.1.8
   H2O + ITP => H+ + IMP + Diphosphate  (cytosol)
   Genes: WP_038061181.1 or WP_038063440.1

7. 5'-nucleotidase (IMP), EC 3.1.3.5
   H2O + IMP => Inosine + Phosphate  (cytosol)
   Genes: WP_038062378.1

8. Purine-nucleoside phosphorylase (Inosine), EC 2.4.2.15
   Inosine + Phosphate <=> Hypoxanthine + Alpha-D-Ribose 1-phosphate  (cytosol)
   Genes: WP_038061753.1

9. Hypoxanthine phosphoribosyltransferase (Hypoxanthine), EC 2.4.2.8
   Hypoxanthine + 5-Phospho-alpha-D-ribose 1-diphosphate => IMP + Diphosphate  (cytosol)
   Genes: WP_038060002.1

10. Purine-nucleoside phosphorylase (Deoxyinosine), EC 2.4.2.4
   Deoxyinosine + Phosphate <=> 2-Deoxy-D-ribose 1-phosphate + Hypoxanthine  (cytosol)
   Genes: WP_038061753.1

11. Deoxyuridine phosphorylase, EC 2.4.2.4
   Deoxyuridine + Phosphate <=> 2-Deoxy-D-ribose 1-phosphate + Uracil  (cytosol)
   Genes: WP_038061753.1

12. Purine-nucleoside phosphorylase (Deoxyadenosine), EC 2.4.2.1
   Deoxyadenosine + Phosphate <=> 2-Deoxy-D-ribose 1-phosphate + Adenine  (cytosol)
   Genes: WP_038061753.1

13. Purine-nucleoside phosphorylase (Deoxyguanosine), EC 2.4.2.4
   Deoxyguanosine + Phosphate <=> 2-Deoxy-D-ribose 1-phosphate + Guanine  (cytosol)
   Genes: WP_038061753.1

14. Guanine phosphoribosyltransferase, EC 2.4.2.8
   Guanine + 5-Phospho-alpha-D-ribose 1-diphosphate => GMP + Diphosphate  (cytosol)
   Genes: WP_038060002.1

15. Guanylate kinase (GMP:ATP), EC 2.7.4.8
   ATP + GMP <=> ADP + GDP  (cytosol)
   Genes: WP_022854637.1

16. 5'-nucleotidase (GMP), EC 3.1.3.5
   GMP + H2O => Guanosine + Phosphate  (cytosol)
   Genes: WP_038062378.1

17. Purine-nucleoside phosphorylase (Guanosine), EC 2.4.2.15
   Guanosine + Phosphate <=> Guanine + Alpha-D-Ribose 1-phosphate  (cytosol)
   Genes: WP_038061753.1

18. Purine-nucleoside phosphorylase (Adenosine), EC 2.4.2.1
   Adenosine + Phosphate <=> Adenine + Alpha-D-Ribose 1-phosphate  (cytosol)
   Genes: WP_038061753.1

19. Purine-nucleoside phosphorylase (Xanthosine), EC 2.4.2.1
   Phosphate + Xanthosine <=> Alpha-D-Ribose 1-phosphate + Xanthine  (cytosol)
   Genes: WP_038061753.1

20. Xanthine phosphoribosyltransferase, EC 2.4.2.8
   5-Phospho-alpha-D-ribose 1-diphosphate + Xanthine => Diphosphate + Xanthosine 5'-phosphate  (cytosol)

21. 5'-nucleotidase (XMP), EC 3.1.3.5
   H2O + Xanthosine 5'-phosphate => Phosphate + Xanthosine  (cytosol)
   Genes: WP_038062378.1

22. Uracil phosphoribosyltransferase, EC 2.4.2.9
   5-Phospho-alpha-D-ribose 1-diphosphate + Uracil => Diphosphate + UMP  (cytosol)
   Genes: WP_038061471.1

23. 5'-nucleotidase (UMP), EC 3.1.3.5
   H2O + UMP => Phosphate + Uridine  (cytosol)
   Genes: WP_038062378.1

24. Uridine kinase  ATPUridine, EC 2.7.1.48
   ATP + Uridine => ADP + H+ + UMP  (cytosol)

25. UMP kinase, EC 2.7.4.4
   ATP + UMP <=> ADP + UDP  (cytosol)
   Genes: WP_038060376.1 or WP_038063474.1

26. Cytidylate kinase (CMP), EC 2.7.4.25
   ATP + CMP <=> ADP + CDP  (cytosol)
   Genes: WP_038060376.1 or WP_038063474.1

27. Nucleoside-diphosphate kinase (ATP:CDP), EC 2.7.4.6
   ATP + CDP <=> ADP + CTP  (cytosol)
   Genes: WP_022855548.1

28. Nucleoside triphosphate pyrophosphorylase (ctp), EC 3.6.1.8
   CTP + H2O => CMP + H+ + Diphosphate  (cytosol)
   Genes: WP_038062659.1 or WP_038063440.1

29. Pyruvate kinase(4), EC 2.7.1.40
   CDP + H+ + Phosphoenolpyruvate => CTP + Pyruvate  (cytosol)
   Genes: WP_038061107.1

30. Ribonucleoside-diphosphate reductase (CDP), EC 1.17.4.1
   CDP + Reduced thioredoxin => DCDP + H2O + Oxidized thioredoxin  (cytosol)
   Genes: WP_022855410.1 or WP_051754419.1

31. Cytidylate kinase (dCMP), EC 2.7.4.25
   ATP + DCMP <=> ADP + DCDP  (cytosol)
   Genes: WP_038060376.1 or WP_038063474.1

32. Nucleoside-diphosphate kinase (ATP:dCDP), EC 2.7.4.6
   ATP + DCDP <=> ADP + DCTP  (cytosol)
   Genes: WP_022855548.1

33. Nucleoside triphosphate pyrophosphorylase (dctp), EC 3.6.1.65
   DCTP + H2O => DCMP + H+ + Diphosphate  (cytosol)
   Genes: WP_038062659.1 or WP_038063440.1

34. 5'-nucleotidase (dCMP), EC 3.1.3.89
   DCMP + H2O => Deoxycytidine + Phosphate  (cytosol)
   Genes: WP_038062378.1

35. Diguanylate cyclase
   2 GTP => 2 Diphosphate + Cyclic diguanosine monophosphate  (cytosol)
   Genes: WP_038061106.1 or WP_038061716.1 or WP_038061828.1 or WP_038062367.1 or WP_051754398.1 or WP_051754470.1 or WP_051754488.1 or WP_051754534.1 or WP_051754552.1

36. GTP amine hydrolysis (spontaneous)
   GTP + H+ + H2O => Ammonium + XTP  (cytosol)
   Genes: none (spontaneous)

37. Nucleoside triphosphate pyrophosphorylase (xtp), EC 3.6.1.66
   H2O + XTP => H+ + Diphosphate + Xanthosine 5'-phosphate  (cytosol)
   Genes: WP_038061181.1

38. Linear diguanylate phosphodiesterase
   H2O + 5-Phosphoguanylyl(3->5)guanosine => 2 GMP + H+  (cytosol)

39. Nucleoside-diphosphate kinase (ATP:GDP), EC 2.7.4.6
   ATP + GDP <=> ADP + GTP  (cytosol)
   Genes: WP_022855548.1

40. Nucleoside-diphosphate kinase (ATP:UDP), EC 2.7.4.6
   ATP + UDP <=> ADP + UTP  (cytosol)
   Genes: WP_022855548.1

41. Nucleoside triphosphate pyrophosphorylase (utp), EC 3.6.1.8
   H2O + UTP => H+ + Diphosphate + UMP  (cytosol)
   Genes: WP_038063440.1

42. Nicotinate-nucleotide adenylyltransferase, EC 2.7.7.18
   ATP + H+ + Nicotinate D-ribonucleotide <=> Deamino-NAD+ + Diphosphate  (cytosol)
   Genes: WP_051754544.1

43. 5'-nucleotidase (CMP), EC 3.1.3.91
   CMP + H2O => Cytidine + Phosphate  (cytosol)
   Genes: WP_038062378.1

44. ATP:cytidine 5'-phosphotransferase, EC 2.7.1.48
   ATP + Cytidine => ADP + CMP + H+  (cytosol)

45. 5'-nucleotidase (AMP), EC 3.1.3.5
   AMP + H2O => Adenosine + Phosphate  (cytosol)
   Genes: WP_038062378.1

46. Adenosine kinase, EC 2.7.1.74
   Adenosine + ATP => ADP + AMP + H+  (cytosol)
   Genes: WP_038062558.1

47. Nucleoside triphosphate pyrophosphorylase (gtp), EC 3.6.1.8
   GTP + H2O => GMP + H+ + Diphosphate  (cytosol)
   Genes: WP_038063440.1

48. Nucleoside triphosphate pyrophosphorylase (atp), EC 3.6.1.8
   ATP + H2O => AMP + H+ + Diphosphate  (cytosol)
   Genes: WP_038063440.1

49. 3',5'-cyclic-nucleotide phosphodiesterase, EC 3.1.4.53
   CAMP + H2O => AMP + H+  (cytosol)
   Genes: WP_022854822.1 or WP_081642287.1

50. Pyruvate kinase(2), EC 2.7.1.40
   H+ + Phosphoenolpyruvate + UDP => Pyruvate + UTP  (cytosol)
   Genes: WP_038061107.1

51. Pyruvate kinase(3), EC 2.7.1.40
   GDP + H+ + Phosphoenolpyruvate => GTP + Pyruvate  (cytosol)
   Genes: WP_038061107.1

52. Ribonucleoside-diphosphate reductase (ADP), EC 1.17.4.1
   ADP + Reduced thioredoxin => DADP + H2O + Oxidized thioredoxin  (cytosol)
   Genes: WP_022855410.1 or WP_051754419.1

53. Deoxyadenylate kinase, EC 2.7.4.3
   ATP + DAMP <=> ADP + DADP  (cytosol)
   Genes: WP_038062558.1 or WP_051754429.1

54. Nucleoside-diphosphate kinase (ATP:dADP), EC 2.7.4.6
   ATP + DADP <=> ADP + DATP  (cytosol)
   Genes: WP_022855548.1

55. DATP amine hydrolysis (spontaneous)
   DATP + H+ + H2O => DITP + Ammonium  (cytosol)
   Genes: none (spontaneous)

56. Nucleoside triphosphate pyrophosphorylase (ditp), EC 3.6.1.66
   DITP + H2O => DIMP + H+ + Diphosphate  (cytosol)
   Genes: WP_038061181.1 or WP_038063440.1

57. 5'-nucleotidase (dIMP)
   DIMP + H2O => Deoxyinosine + Phosphate  (cytosol)

58. Nucleoside triphosphate pyrophosphorylase (datp), EC 3.6.1.19
   DATP + H2O => DAMP + H+ + Diphosphate  (cytosol)
   Genes: WP_038063440.1

59. 5'-nucleotidase (dAMP), EC 3.1.3.89
   DAMP + H2O => Deoxyadenosine + Phosphate  (cytosol)
   Genes: WP_038062378.1

60. Ribonucleoside-diphosphate reductase (GDP), EC 1.17.4.1
   GDP + Reduced thioredoxin => DGDP + H2O + Oxidized thioredoxin  (cytosol)
   Genes: WP_022855410.1 or WP_051754419.1

61. Deoxyguanylate kinase (dGMP:ATP), EC 2.7.4.8
   ATP + DGMP <=> ADP + DGDP  (cytosol)

62. Nucleoside-diphosphate kinase (ATP:dGDP), EC 2.7.4.6
   ATP + DGDP <=> ADP + DGTP  (cytosol)
   Genes: WP_022855548.1

63. Nucleoside triphosphate pyrophosphorylase (dgtp), EC 3.6.1.19
   DGTP + H2O => DGMP + H+ + Diphosphate  (cytosol)
   Genes: WP_038063440.1

64. 5'-nucleotidase (dGMP), EC 3.1.3.89
   DGMP + H2O => Deoxyguanosine + Phosphate  (cytosol)
   Genes: WP_038062378.1

65. Nucleoside triphosphate tripolyhydrolase, EC 3.1.5.1
   DGTP + H2O => Deoxyguanosine + Inorganic triphosphate  (cytosol)
   Genes: WP_051132423.1

66. Ribonucleoside-diphosphate reductase (UDP), EC 1.17.4.1
   Reduced thioredoxin + UDP => DUDP + H2O + Oxidized thioredoxin  (cytosol)
   Genes: WP_022855410.1 or WP_051754419.1

67. Nucleoside-diphosphate kinase (ATP:dUDP), EC 2.7.4.6
   ATP + DUDP <=> ADP + DUTP  (cytosol)
   Genes: WP_022855548.1

68. DUTP diphosphatase, EC 3.6.1.23
   DUTP + H2O => DUMP + H+ + Diphosphate  (cytosol)
   Genes: WP_038060416.1 or WP_038063440.1

69. 5'-nucleotidase (dUMP), EC 3.1.3.89
   DUMP + H2O => Deoxyuridine + Phosphate  (cytosol)
   Genes: WP_038062378.1

70. Uridylate kinase (dUMP), EC 2.7.4.9
   ATP + DUMP <=> ADP + DUDP  (cytosol)
   Genes: WP_038060376.1 or WP_038063474.1

71. DTMP kinase, EC 2.7.4.9
   ATP + DTMP <=> ADP + DTDP  (cytosol)
   Genes: WP_051754619.1

72. Nucleoside-diphosphate kinase (ATP:dTDP), EC 2.7.4.6
   ATP + DTDP <=> ADP + DTTP  (cytosol)
   Genes: WP_022855548.1

73. Nucleoside triphosphate pyrophosphorylase (dttp), EC 3.6.1.19
   DTTP + H2O => DTMP + H+ + Diphosphate  (cytosol)
   Genes: WP_038063440.1

74. 5'-nucleotidase (dTMP), EC 3.1.3.89
   DTMP + H2O => Phosphate + Thymidine  (cytosol)
   Genes: WP_038062378.1

75. Thymidine kinase (ATP:thymidine), EC 2.7.1.21
   ATP + Thymidine => ADP + DTMP + H+  (cytosol)